Triacylglycerol biosynthesis in Actinokineospora spheciospongiae

Class: Glycerolipid metabolism. Proteins placed by automatic annotation (unreviewed entries).

Member: diacylglycerol O-acyltransferase (EC 2.3.1.20). Genes: UO65_3228 (W7IKU0), UO65_6535 (W7IN57), UO65_2861 (W7IY65)
  an acyl-CoA + a 1,2-diacyl-sn-glycerol = a triacyl-sn-glycerol + CoA [RHEA:10868]
